MapMan bin: Cytoskeleton organisation > actin and tubulin folding > CCT chaperonin folding complex > subunit alpha (CCT1)
Species: Sequoiadendron giganteum
Database: MapMan bin assignment (PLAZA 5.0)
Identifier: 20.3.1.1
Parent bin: Cytoskeleton organisation > actin and tubulin folding > CCT chaperonin folding complex

Genes assigned to this bin (1):
- SEGI_28943
